[NiFe] hydrogenase maturation in Mycobacterium lehmannii

Class: Protein modification. Proteins placed by automatic annotation (unreviewed entries).

Member. Genes: AU192_01975 (A0A101A8R1)
  C-terminal L-cysteinyl-[HypE protein] + carbamoyl phosphate + ATP + H2O = C-terminal S-carboxamide-L-cysteinyl-[HypE protein] + AMP + phosphate + diphosphate + H(+) [RHEA:55636]
